Organism: Microbacterium laevaniformans. Proteins placed by automatic annotation (unreviewed entries).

Sub-pathway: D-glyceraldehyde 3-phosphate and acetaldehyde from 2-deoxy-alpha-D-ribose 1-phosphate
Step 2 of 2: deoxyribose-phosphate aldolase (EC 4.1.2.4). Genes: deoC1 (Mlaev_00864, A0A150HH26)
  2-deoxy-D-ribose 5-phosphate = D-glyceraldehyde 3-phosphate + acetaldehyde [RHEA:12821]

Pathway: 2-deoxy-D-ribose 1-phosphate degradation (carbohydrate degradation) in Microbacterium laevaniformans.
